One subsystem of EMBL GEMs Streptobacillus moniliformis DSM 12112, a genome-scale metabolic model of Streptobacillus moniliformis DSM 12112: 6 reactions and 3 genes.
The model file names no subsystems; reactions are grouped by the subsystem or pathway that their identifiers have in BiGG, VMH, KEGG or MetaCyc, so a group may be only a fragment of its pathway.

reaction | equation | compartment | EC | gene rule | PMID
Tetrahydrodipicolinate acetyltransferase | Acetyl-CoA + H2O + 2,3,4,5-Tetrahydrodipicolinate → CoA + N Acetyl L 2 amino 6 oxopimelate | cytosol | 2.3.1.-, 2.3.1.89 | dapD | -
Acetyl L L diaminopimelate aminotransferase | L-Glutamate + N Acetyl L 2 amino 6 oxopimelate → 2-Oxoglutarate + N6 Acetyl LL 2 6 diaminopimelate | cytosol | - | SMON_RS03300 | -
N6 acetyl LL 2 6 diaminoheptanedioate amidohydrolase | H2O + N6 Acetyl LL 2 6 diaminopimelate ⇌ LL-2,6-Diaminoheptanedioate + Acetate | cytosol | - | - | -
5 deoxyribos 5 ylhomocysteinase | H2O + S-Ribosyl-L-homocysteine → L-Homocysteine + D-Ribose | cytosol | 4.4.1.21 | - | -
L methionine R oxide reductase  trdrd | Reduced thioredoxin + L methionine R oxide → H2O + L-Methionine + Oxidized thioredoxin | cytosol | - | WP_012858292.1 | -
L methionine R oxide  H2O2 | Hydrogen peroxide + L-Methionine → H2O + L methionine R oxide | cytosol | - | WP_012858292.1 | -

Subsystem: Amino acids and related molecules